Methane metabolism - Micrococcus terreus
KEGG pathway mteu00680
Organism: Micrococcus terreus (Prokaryotes > Bacteria > Actinomycetota > Micrococcus)
Genes are placed on KEGG's reference pathway by orthology. The organism may not use every step.
Class: Metabolism > Energy metabolism

Methane is metabolized principally by methanotrophs and methanogens in the global carbon cycle. Methanotrophs consume methane as the only source of carbon, while methanogens produce methane as a metabolic byproduct. Methylotrophs, which are microorganisms that can obtain energy for growth by oxidizing one-carbon compounds, such as methanol and methane, are situated between methanotrophs and methanogens. Methanogens can obtain energy for growth by converting a limited number of substrates to methane under anaerobic conditions. Three types of methanogenic pathways are known: CO2 to methane, methanol to methane, and acetate to methane. Methanogens use 2-mercaptoethanesulfonate (CoM; coenzyme M) as the terminal methyl carrier in methanogenesis and have four enzymes for CoM biosynthesis. Coenzyme B-Coenzyme M heterodisulfide reductase (Hdr), requiring for the final reaction steps of methanogenic pathway, is divided into two types: cytoplasmic HdrABC in most methanogens and membrane-bound HdrED in Methanosarcina species. In methanotrophs and methyltrophs methane is oxidized to form formaldehyde, which is at the diverging point for further oxidation to CO2 for energy source and assimilation for biosynthesis. There are three pathways that convert formaldehyde to C2 or C3 compounds: serine pathway, ribulose monophosphate pathway, and xylulose monophosphate pathway. The first two pathways are found in prokaryotes and the third is found in yeast. As a special case of methylotrophs, various amines can be used as carbon sources in trimethylamine metabolism.

Serine biosynthesis, glycerate-3P => serine (module M00020, complete in this genome)
(1) 3-Phospho-D-glycerate => 3-Phosphonooxypyruvate. 3-Phospho-D-glycerate + NAD+ <=> 3-Phosphonooxypyruvate + NADH + H+ (R01513, EC 1.1.1.95). Catalysed by D-3-phosphoglycerate dehydrogenase / 2-oxoglutarate reductase: serA (R3I42_02155).
(2) 3-Phosphonooxypyruvate => O-Phospho-L-serine. O-Phospho-L-serine + 2-Oxoglutarate <=> 3-Phosphonooxypyruvate + L-Glutamate (R04173, EC 2.6.1.52). Catalysed by phosphoserine aminotransferase: serC (R3I42_13920).
(3) O-Phospho-L-serine => L-Serine. O-Phospho-L-serine + H2O <=> L-Serine + Orthophosphate (R00582, EC 3.1.3.3). Catalysed by phosphoserine phosphatase: serB (R3I42_03800).

Formaldehyde assimilation, ribulose monophosphate pathway (module M00345, partly present)
(1) D-Ribulose 5-phosphate + Formaldehyde => D-arabino-Hex-3-ulose 6-phosphate. Reaction R05338. No gene is listed for this step.
(2) D-arabino-Hex-3-ulose 6-phosphate => D-Fructose 6-phosphate. Reaction R05339. No gene is listed for this step.
(3) D-Fructose 6-phosphate => D-Fructose 1,6-bisphosphate. ATP + D-Fructose 6-phosphate <=> ADP + D-Fructose 1,6-bisphosphate (R00756, EC 2.7.1.11). Catalysed by ATP-dependent phosphofructokinase / diphosphate-dependent phosphofructokinase: R3I42_07575.
(4) D-Fructose 1,6-bisphosphate <=> D-Glyceraldehyde 3-phosphate. D-Fructose 1,6-bisphosphate <=> Glycerone phosphate + D-Glyceraldehyde 3-phosphate (R01068, EC 4.1.2.13). Catalysed by fructose-bisphosphate aldolase, class I: R3I42_12070; fructose-bisphosphate aldolase, class II: fbaA (R3I42_11940).

Further reactions
  Glycine => L-Serine. 5,10-Methylenetetrahydrofolate + Glycine + H2O <=> Tetrahydrofolate + L-Serine (R00945, EC 2.1.2.1). Catalysed by glycine hydroxymethyltransferase: glyA (R3I42_00050).
  2-Phospho-D-glycerate <=> Phosphoenolpyruvate. 2-Phospho-D-glycerate <=> Phosphoenolpyruvate + H2O (R00658, EC 4.2.1.11). Catalysed by enolase 1/2/3: eno (R3I42_00210).
  Oxaloacetate => (S)-Malate. (S)-Malate + NAD+ <=> Oxaloacetate + NADH + H+ (R00342, EC 1.1.1.37). Catalysed by malate dehydrogenase: R3I42_11320.
  Acetate <=> Acetyl phosphate. ATP + Acetate <=> ADP + Acetyl phosphate (R00315, EC 2.7.2.1). Catalysed by acetate kinase: R3I42_11785.
  Acetyl phosphate <=> Acetyl-CoA. Acetyl-CoA + Orthophosphate <=> CoA + Acetyl phosphate (R00230, EC 2.3.1.8). Catalysed by phosphate acetyltransferase: pta (R3I42_11790).
  Acetate <=> Acetyl-CoA. ATP + Acetate + CoA <=> AMP + Diphosphate + Acetyl-CoA (R00235, EC 6.2.1.1). Catalysed by acetyl-CoA synthetase: acs (R3I42_12365), R3I42_01275, R3I42_08250.
  (2R)-3-Sulfolactate => 3-Sulfopyruvate. (2R)-3-Sulfolactate + NAD+ <=> 3-Sulfopyruvate + NADH + H+ (R07136, EC 1.1.1.37). Catalysed by malate dehydrogenase: R3I42_11320.
  D-Fructose 1,6-bisphosphate => D-Fructose 6-phosphate. D-Fructose 1,6-bisphosphate + H2O <=> D-Fructose 6-phosphate + Orthophosphate (R00762, EC 3.1.3.11). Catalysed by fructose-1,6-bisphosphatase II: glpX (R3I42_00370).
  L-Serine => 5,10-Methylenetetrahydromethanopterin. L-Serine + 5,6,7,8-Tetrahydromethanopterin <=> 5,10-Methylenetetrahydromethanopterin + Glycine + H2O (R09099, EC 2.1.2.1). Catalysed by glycine hydroxymethyltransferase: glyA.
  2-Phospho-D-glycerate <=> 3-Phospho-D-glycerate (R01518, EC 5.4.2.11). Catalysed by 2,3-bisphosphoglycerate-dependent phosphoglycerate mutase: R3I42_13520.
  Formaldehyde => Formate. Formaldehyde + NAD+ + H2O <=> Formate + NADH + H+ (R00604, EC 1.2.1.46). Catalysed by glutathione-independent formaldehyde dehydrogenase: R3I42_05315.
  Trimethylamine => Trimethylamine N-oxide. Trimethylamine + NADPH + H+ + Oxygen <=> Trimethylamine N-oxide + NADP+ + H2O (R05623, EC 1.14.13.148). Catalysed by trimethylamine monooxygenase: R3I42_09625.

Compounds on the reference map, across all species
CO2; Pyruvate; Acetyl-CoA; Acetate; Oxaloacetate; Glycine; Glyoxylate; Formate; L-Serine; Formaldehyde; Phosphoenolpyruvate; L-Tyrosine; D-Fructose 6-phosphate; Tetrahydrofolate; Glycerone phosphate; D-Glyceraldehyde 3-phosphate; Methanol; 5,10-Methylenetetrahydrofolate; (S)-Malate; Hydroxypyruvate; Glycerone; 3-Phospho-D-glycerate; D-Ribulose 5-phosphate; Methylamine; Acetyl phosphate; D-Xylulose 5-phosphate; CO; D-Glycerate; 2-Oxoadipate; D-Fructose 1,6-bisphosphate; Tyramine; Dimethylamine; Trimethylamine; Sulfoacetaldehyde; 2-Phospho-D-glycerate; Methanofuran; Coenzyme F420; Formylmethanofuran; O-Phospho-L-serine; S-Formylglutathione; N-Methyl-L-glutamate; Reduced coenzyme F420; Trimethylamine N-oxide; 5,6,7,8-Tetrahydromethanopterin; 5-Formyl-5,6,7,8-tetrahydromethanopterin; Methane; 3-Phosphonooxypyruvate; Coenzyme M; 2-(Methylthio)ethanesulfonate; 5,10-Methenyltetrahydromethanopterin; L-Malyl-CoA; 5,10-Methylenetetrahydromethanopterin; 5-Methyl-5,6,7,8-tetrahydromethanopterin; Coenzyme B; 5-Amino-6-(1-D-ribitylamino)uracil; Coenzyme M 7-mercaptoheptanoylthreonine-phosphate heterodisulfide; 3-Sulfopyruvate; D-arabino-Hex-3-ulose 6-phosphate; (2R)-O-Phospho-3-sulfolactate; (2R)-3-Sulfolactate; S-(Hydroxymethyl)glutathione; (R)-(Homo)2-citrate; 2-Oxopimelate; 2-Oxosuberate; 7-Oxoheptanoic acid; 7-Mercaptoheptanoic acid; 7-Mercaptoheptanoylthreonine; (-)-threo-Iso(homo)2-citrate; (R)-(Homo)3-citrate; (-)-threo-Iso(homo)3-citrate; 5-Methyl-H4SPT; Tetrahydrosarcinapterin; Coenzyme F420-3; Coenzyme F420-1; Coenzyme F420-0; 7,8-Didemethyl-8-hydroxy-5-deazariboflavin; (2S)-Lactyl-2-diphospho-5'-guanosine; (2S)-2-Phospholactate; cis-(Homo)2-aconitate; cis-(Homo)3-aconitate; gamma-Glutamyltyramine; (5-Formylfuran-3-yl)methyl phosphate; [5-(Aminomethyl)furan-3-yl]methyl phosphate; [5-(Aminomethyl)furan-3-yl]methyl diphosphate; (4-{4-[2-(gamma-L-Glutamylamino)ethyl]phenoxymethyl}furan-2-yl)methanamine; 5-Amino-5-(4-hydroxybenzyl)-6-(D-ribitylimino)-5,6-dihydrouracil; Dehydro coenzyme F420-0; Enolpyruvoyl-2-diphospho-5'-guanosine

Modules complete in this genome
  Serine biosynthesis, glycerate-3P => serine (M00020)

Related pathways
  Glycolysis / Gluconeogenesis; Pentose phosphate pathway; Glycine, serine and threonine metabolism; Lysine biosynthesis; Glyoxylate and dicarboxylate metabolism; Other carbon fixation pathways; Riboflavin metabolism; Folate biosynthesis; Nitrogen metabolism; Sulfur metabolism
